EMBL GEMs Alicyclobacillus kakegawensis NBRC 103104: Reactions with no subsystem
Organism: Alicyclobacillus kakegawensis NBRC 103104
20 reactions and 18 genes.

reaction | equation | compartment | EC | gene rule | PMID
ALCD3: Alcohol dehydrogenase (propanol) | NAD+ + 1-Propanol ⇌ H+ + NADH + Propanal | cytosol | 1.1.1.202 | WP_067936729.1 | -
ASR2: Arsenate reductase (thioredoxin) | Arsenate + Reduced thioredoxin → Arsenite + H2O + Oxidized thioredoxin | cytosol | 1.20.4.4 | WP_067936431.1 | -
CPPPGOAN2_1: Oxygen Independent coproporphyrinogen-III oxidase | 2 S-Adenosyl-L-methionine + Coproporphyrinogen III + 2 NADPH + 2 Ferredoxin (oxidized form 4:2) → 2 CO2 + 2 5'-Deoxyadenosine + 2 H+ + 2 L-Methionine + 2 NADP+ + Protoporphyrinogen IX + 2 Ferredoxin (reduced form 4:2) | cytosol | - | WP_067931028.1 | -
Growth: Biomass reaction | 0.000215957 10-Formyltetrahydrofolate + 0.497466 L-Alanine + 0.000215957 S-Adenosyl-L-methionine + 0.286451 L-Arginine + 0.233442 L-Asparagine + 0.233442 L-Aspartate + 52.4155 ATP + 0.00504062 Calcium + 0.00504062 Chloride + 0.000557809 CoA + 9.68419e-05 Co2+ + 0.129292 CTP + 0.000686609 Cu2+ + 0.0886878 L-Cysteine + 0.0253397 DATP + 0.0261638 DCTP + 0.0261638 DGTP + 0.0253397 DTTP + 0.000215957 FAD + 0.00650293 Fe2+ + 0.00756142 Fe3+ + 0.254849 L-Glutamine + 0.254849 L-Glutamate + 0.59329 Glycine + 0.208303 GTP + 47.0666 H2O + 0.0917461 L-Histidine + 0.281354 L-Isoleucine + 0.189029 Potassium + 0.436303 L-Leucine + 0.332324 L-Lysine + 0.148832 L-Methionine + 0.00840103 Magnesium + 0.000215957 5,10-Methylenetetrahydrofolate + 0.000669178 Mn2+ + 9.68419e-05 Menaquinol 8 + 0.00177318 NAD+ + 0.000432883 NADP+ + 0.179414 L-Phenylalanine + 0.214074 L-Proline + 0.000215957 Pyridoxal 5'-phosphate + 0.000215957 Riboflavin + 0.208977 L-Serine + 0.004201 Sulfate + 0.000215957 5,6,7,8-Tetrahydrofolate + 0.000215957 Thiamine diphosphate + 0.245675 L-Threonine + 0.0550478 L-Tryptophan + 0.133541 L-Tyrosine + 0.0968419 Undecaprenyl-diphospho-N-acetylmuramoyl-(N-acetylglucosamine)-L-ala-D-glu-meso-2,6-diaminopimeloyl-D-ala-D-ala + 0.139553 UTP + 0.409798 L-Valine + 0.000330231 Zinc → 52.2462 ADP + 52.2462 H+ + 52.242 Phosphate + 0.749462 Diphosphate | cytosol | - | - | -
CYSTS_2: Cystathionine b synthase | L-Homocysteine + L-Serine → H2O + L Cystathionine | cytosol | - | - | -
CYSTGL_1: Cystathionine g lyase | H2O + L Cystathionine → 2-Oxobutanoate + L-Cysteine + Ammonium | cytosol | - | WP_067933885.1 | -
CYSLY3: Cysteine lyase (nadph) | L-Cysteine + H+ + NADPH → L-Alanine + Hydrogen sulfide + NADP+ | cytosol | - | WP_083520765.1 | -
SCYSSL_1: SCYSSL | 2 Reduced glutathione + S-Sulfo-L-cysteine ⇌ L-Cysteine + Oxidized glutathione + H+ + Sulfite | cytosol | - | - | -
ECOAH5_2: 3 hydroxyacyl CoA dehydratase  3 hydroxydodecanoyl CoA | (S)-3-Hydroxydodecanoyl-CoA ⇌ H2O + Trans Dodec 2 enoyl CoA | cytosol | - | WP_067933174.1 or WP_067934041.1 | -
GTHPe_1: Glutathione peroxidase | Oxidized glutathione + 2 H2O ⇌ 2 Reduced glutathione + Hydrogen peroxide | extracellular space | - | WP_067933427.1 | -
HACD1_2: 3 hydroxyacyl CoA dehydrogenase  acetoacetyl CoA | Acetoacetyl-CoA + H+ + NADH ⇌ NAD+ + S 3 Hydroxybutyryl CoA | cytosol | - | WP_067931979.1 or WP_067936573.1 | -
ECOAH1_2: 3 hydroxyacyl CoA dehydratase  3 hydroxybutanoyl CoA | S 3 Hydroxybutyryl CoA ⇌ Crotonoyl-CoA + H2O | cytosol | - | WP_067933174.1 or WP_067934041.1 | -
HHDDI_1: 2-hydroxyhepta-2,4-diene-1,7-dioate isomerase | 2-Hydroxyhepta-2-4-dienedioate ⇌ 2-Oxohept-3-ene-1,7-dioate | cytosol | - | - | -
ICH: IMP cyclohydrolase | 5-Formamido-1-(5-phospho-D-ribosyl)imidazole-4-carboxamide → H2O + IMP | cytosol | 3.5.4.10 | WP_067929934.1 | -
KARA1i: Acetohydroxy acid isomeroreductase | (S)-2-Acetolactate + H+ + NADPH → (R)-2,3-Dihydroxy-3-methylbutanoate + NADP+ | cytosol | 1.1.1.86 | WP_067934626.1 | -
NCTPPRT: Nicotinate phosphoribosyltransferase | Nicotinate D-ribonucleotide + Diphosphate ⇌ H+ + Nicotinate + 5-Phospho-alpha-D-ribose 1-diphosphate | cytosol | - | WP_083520851.1 | -
OP4ENH3 | H2O + 2-Oxopent-4-enoate → 4-Hydroxy-2-oxopentanoate | cytosol | 4.2.1.80 | WP_083521246.1 | -
HOPNTAL3 | 4-Hydroxy-2-oxopentanoate → Acetaldehyde + Pyruvate | cytosol | 4.1.3.39 | WP_067935923.1 | -
PGK_1: Phosphoglycerate kinase | 3-Phospho-D-glyceroyl phosphate + ADP ⇌ 3-Phospho-D-glycerate + ATP | cytosol | - | WP_067932529.1 | -
PGM_1: Phosphoglycerate mutase | 3-Phospho-D-glycerate ⇌ D-Glycerate 2-phosphate | cytosol | 5.4.2.12 | WP_083520911.1 or WP_083520956.1 | -